Target: Myl9
Organism: Mus musculus (translated from human by orthology)
Evidence: text mining, prediction, high-throughput screens or automatic expansion of pathway diagrams; not curated as such by hand
Identifier: Q9CQ19
Protein name: Myosin regulatory light polypeptide 9

Text-mined or predicted regulation:
1. Ilk (Scaffold protein ILK) acts on Myl9 [NCI-PID, REACH; PMID 11278951, 16201970, 20827300]
2. Csnk1e acts on Myl9 [NetworKIN; PMID 17570479]
3. Edn1 (Endothelin-1) acts on Myl9 [REACH, Sparser; PMID 25140913]
4. Pak4 (Serine/threonine-protein kinase PAK 4) acts on Myl9 [Sparser; PMID 21907820]
5. Rps6ka3 (Ribosomal protein S6 kinase alpha-3) acts on Myl9 [NetworKIN; PMID 17570479]
6. Signalling regulators without a cited paper, each acts on Myl9: Calm1 [Reactome]
7. Transcription factors without a cited paper, each regulates transcription of Myl9: Ctcf, Egr1, Foxa1, Hnf4a, Mitf [PAZAR, DoRothEA confidence D]
8. Phosphorylation at Thr19 by Edn1 [REACH, Sparser; PMID 25140913]; Ilk [REACH; PMID 16201970]; Pak2 [Reactome]; Pak1 [Reactome]
9. Phosphorylation at Ser20 by Ilk [NCI-PID, REACH; PMID 11278951, 16201970, 20827300]; Pak4 [Sparser; PMID 21907820]; Calm1 [Reactome]